MapMan bin: Photosynthesis > photophosphorylation > photosystem II > photosynthetic acclimation > non-photochemical quenching (NPQ)
Species: Eragrostis curvula
Database: MapMan bin assignment (PLAZA 5.0)
Identifier: 1.1.1.5.3
Parent bin: Photosynthesis > photophosphorylation > photosystem II > photosynthetic acclimation
Child terms with annotated genes: Photosynthesis > photophosphorylation > photosystem II > photosynthetic acclimation > non-photochemical quenching (NPQ) > qE/qZ-type quenching (9); Photosynthesis > photophosphorylation > photosystem II > photosynthetic acclimation > non-photochemical quenching (NPQ) > qH-type antenna quenching (4)

Photosynthesis > photophosphorylation > photosystem II > photosynthetic acclimation > non-photochemical quenching (NPQ) > qE/qZ-type quenching (9):
EJB05_05051, EJB05_37366, EJB05_57359, EJB05_10070, EJB05_37339, EJB05_18296, EJB05_09773, EJB05_37777, EJB05_10073

Photosynthesis > photophosphorylation > photosystem II > photosynthetic acclimation > non-photochemical quenching (NPQ) > qH-type antenna quenching (4):
EJB05_06591, EJB05_06890, EJB05_39684, EJB05_39745
